Biotin biosynthesis in Corynebacterium timonense

Class: Cofactor biosynthesis. Proteins placed by automatic annotation (unreviewed entries).

Sub-pathway: 7,8-diaminononanoate from 8-amino-7-oxononanoate (SAM route)
Step 1 of 1: adenosylmethionine--8-amino-7-oxononanoate transaminase (EC 2.6.1.62). Genes: bioA (SAMN04488539_0198, A0A1H1LH81)
  (8S)-8-amino-7-oxononanoate + S-adenosyl-L-methionine = S-adenosyl-4-methylsulfanyl-2-oxobutanoate + (7R,8S)-7,8-diammoniononanoate [RHEA:16861]

Sub-pathway: biotin from 7,8-diaminononanoate
Step 1 of 2: dethiobiotin synthase (EC 6.3.3.3). Genes: bioD (SAMN04488539_0200, A0A1H1LFZ7)
  (7R,8S)-7,8-diammoniononanoate + CO2 + ATP = (4R,5S)-dethiobiotin + ADP + phosphate + 3 H(+) [RHEA:15805]
Step 2 of 2: biotin synthase (EC 2.8.1.6). Genes: bioB (SAMN04488539_2120, A0A1H1U0T6)
  (4R,5S)-dethiobiotin + (sulfur carrier)-SH + 2 reduced [2Fe-2S]-[ferredoxin] + 2 S-adenosyl-L-methionine = (sulfur carrier)-H + biotin + 2 5'-deoxyadenosine + 2 L-methionine + 2 oxidized [2Fe-2S]-[ferredoxin] [RHEA:22060]
